Organism: Solanum melongena
Source: EggplantCyc enzyme list, placed on PMN pathways by enzyme name (computationally predicted pathway/genome database)

Reaction steps:
1. (S)-(+)-allantoin [out] + H+ [out] => (S)-(+)-allantoin [in] + H+ [in] (location: inner membrane (sensu Gram-negative Bacteria))
   no enzyme is linked to this step in the database
2. (S)-(+)-allantoin + H2O => H+ + allantoate (EC 3.5.2.5)
   enzyme: allantoinase, encoded by SME2.5_00024.1_G00017.1
3. 2 H+ + allantoate + H2O => (S)-ureidoglycine + ammonium + CO2 (EC 3.5.3.9)
   enzyme: allantoate amidohydrolase, encoded by SME2.5_24779.1_G00002.1, SME2.5_01475.1_G00011.1
4. (S)-ureidoglycine + H2O => (S)-ureidoglycolate + ammonium (EC 3.5.3.26)
   enzyme: (S)-ureidoglycine aminohydrolase, encoded by SME2.5_12671.1_G00002.1, SME2.5_12671.1_G00003.1

Genes (5): SME2.5_00024.1_G00017.1, SME2.5_24779.1_G00002.1, SME2.5_01475.1_G00011.1, SME2.5_12671.1_G00002.1, SME2.5_12671.1_G00003.1

This is the pathway allantoin degradation to ureidoglycolate II (ammonia producing)

Identifier: PWY-5698
Pathway class: Allantoin Degradation
Part of: allantoin degradation to glyoxylate II
Evidence in the reference record: experimental

Summary (from the reference record of this pathway):
Many organisms that degrade (S)-(+)-allantoin do so with the concomitant production of ammonia. There are two steps in which ammonia can form during allantoin degradation, and the first of them is the conversion of allantoate to (S)-ureidoglycolate by the enzyme allantoate amidohydrolase, which occurs via the intermediate a (-)-ureidoglycine. Other organisms can perform this conversion in a single step with production of urea (see allantoin degradation to ureidoglycolate I (urea producing)).
